A KEGG organism pathway
Organism: Mandrillus leucophaeus (drill) (Eukaryotes > Animals > Mammals > Primates)
The steps and any description are KEGG's general ones. This genome's genes are matched to them by orthology.

Interactions and regulation (reference wiring, genes placed by orthology)
SHH inhibits PTCH1.
TP53 has lost its interaction with CDKN1A, GADD45G/GADD45A/GADD45B, BAX, BAK1, DDB2 and POLK.
SMO activates SUFU.
SUFU has lost its interaction with GLI1/GLI2/GLI3.
GLI1/GLI2/GLI3 induces expression of BMP2/BMP4, HHIP, GLI1, PTCH1/PTCH2 and WNT2 group (WNT2, WNT2B, WNT3A, WNT3, WNT4, WNT5B, WNT5A, WNT6, WNT7A, WNT7B, WNT8A, WNT8B, WNT9A, WNT9B, WNT10A, WNT10B, WNT11, WNT16, WNT1).
WNT2 group activates FZD2 group (FZD2, FZD3, FZD4, FZD5, FZD6, FZD7, FZD1, FZD10).
FZD2 group activates DVL3/DVL2/DVL1.
DVL3/DVL2/DVL1 inhibits GSK3B.
GSK3B inhibits CTNNB1.
CTNNB1 activates TCF7 group (TCF7, TCF7L1, TCF7L2, LEF1).
KIF7 binds SUFU.

Genes
WNT2 (105540833): protein Wnt-2 [K00182]
WNT2B (105554323): protein Wnt-2b isoform X1 [K00182]
WNT3A (105528825): protein Wnt-3a [K00312]
WNT3 (105555138): proto-oncogene Wnt-3 [K00312]
WNT4 (105546827): protein Wnt-4 [K00408]
WNT5B (105529879): protein Wnt-5b isoform X1 [K00444]
WNT5A (105552688): protein Wnt-5a isoform X1 [K00444]
WNT6 (105528048): protein Wnt-6 [K00445]
WNT7A (105542188): protein Wnt-7a [K00572]
WNT7B (105542469): protein Wnt-7b [K00572]
WNT8A (105531286): protein Wnt-8a [K00714]
WNT8B (105537750): protein Wnt-8b [K00714]
WNT9A (105528826): protein Wnt-9a [K01064]
WNT9B (105555135): protein Wnt-9b [K01064]
WNT10A (105528049): protein Wnt-10a [K01357]
WNT10B (105544910): protein Wnt-10b [K01357]
WNT11 (105546318): protein Wnt-11 [K01384]
WNT16 (105550897): protein Wnt-16 isoform X1 [K01558]
APC (105529034): adenomatous polyposis coli protein [K02085]
APC2 (105551991): adenomatous polyposis coli protein 2 [K02085]
CTNNB1 (105542652): catenin beta-1 isoform X1 [K02105]
AXIN1 (105529686): axin-1 [K02157]
BAX (105539167): apoptosis regulator BAX isoform X1 [K02159]
FZD2 (105543809): frizzled-2 [K02235]
FZD3 (105542358): frizzled-3 [K02329]
DVL3 (105541030): segment polarity protein dishevelled homolog DVL-3 [K02353]
DVL2 (105549903): segment polarity protein dishevelled homolog DVL-2 isoform X1 [K02353]
DVL1 (105555178): LOW QUALITY PROTEIN: segment polarity protein dishevelled homolog DVL-1 [K02353]
FZD4 (105543131): frizzled-4 [K02354]
FZD5 (105549403): frizzled-5 [K02375]
FZD6 (105542117): frizzled-6 isoform X1 [K02376]
FZD7 (105535410): frizzled-7 [K02432]
FZD1 (105550966): LOW QUALITY PROTEIN: frizzled-1 [K02432]
TCF7 (105531321): transcription factor 7 isoform X1 [K02620]
FZD10 (105541081): frizzled-10 [K02842]
GSK3B (105544615): glycogen synthase kinase-3 beta isoform X1 [K03083; EC 2.7.11.26]
WNT1 (105544955): proto-oncogene Wnt-1 [K03209]
POLK (105551317): DNA polymerase kappa [K03511; EC 2.7.7.7]
AXIN2 (105548236): axin-2 [K04385]
GADD45G (105535934): growth arrest and DNA damage-inducible protein GADD45 gamma [K04402]
GADD45A (105550104): growth arrest and DNA damage-inducible protein GADD45 alpha isoform X1 [K04402]
GADD45B (105551969): growth arrest and DNA damage-inducible protein GADD45 beta isoform X1 [K04402]
TP53 (105549866): cellular tumor antigen p53 isoform X1 [K04451]
TCF7L1 (105528862): transcription factor 7-like 1 [K04490]
TCF7L2 (105530146): transcription factor 7-like 2 isoform X1 [K04491]
LEF1 (105546575): lymphoid enhancer-binding factor 1 isoform X1 [K04492]
BMP4 (105553593): bone morphogenetic protein 4 [K04662]
PTCH1 (105536603): protein patched homolog 1 [K06225]
SMO (105550918): smoothened homolog [K06226]
SUFU (105537791): suppressor of fused homolog isoform X1 [K06229]
GLI3 (105550240): transcriptional activator GLI3 isoform X1 [K06230]
HHIP (105544592): hedgehog-interacting protein [K06231]
CDKN1A (105544234): LOW QUALITY PROTEIN: cyclin-dependent kinase inhibitor 1 [K06625]
DDB2 (105554817): DNA damage-binding protein 2 isoform X1 [K10140]
PTCH2 (105555086): LOW QUALITY PROTEIN: protein patched homolog 2 [K11101]
SHH (105534384): sonic hedgehog protein [K11988]
BAK1 (105544178): bcl-2 homologous antagonist/killer isoform X1 [K14021]
GLI1 (105545574): zinc finger protein GLI1 isoform X1 [K16797]
GLI2 (105542064): zinc finger protein GLI2 [K16798]
KIF7 (105544077): kinesin-like protein KIF7 [K18806]
BMP2 (105552761): bone morphogenetic protein 2 [K21283]

Name of this pathway: Basal cell carcinoma - Mandrillus leucophaeus (drill)
KEGG pathway mleu05217
Class: Human Diseases > Cancer: specific types
